One subsystem of EMBL GEMs Deinococcus misasensis DSM 22328, a genome-scale metabolic model of Deinococcus misasensis DSM 22328: 7 reactions and 12 genes.
The model file names no subsystems; reactions are grouped by the subsystem or pathway that their identifiers have in BiGG, VMH, KEGG or MetaCyc, so a group may be only a fragment of its pathway.

- L-Alanine ⇌ D-Alanine in the cytosol. Alanine racemase (EC 5.1.1.1), encoded by WP_034346216.1 or WP_084571180.1.
- 2-Oxoglutarate + L-Alanine ⇌ L-Glutamate + Pyruvate in the cytosol. L-alanine transaminase (EC 2.6.1.2), encoded by WP_034341490.1.
- 2-Oxoglutarate + L-Aspartate ⇌ L-Glutamate + Oxaloacetate in the cytosol. Aspartate transaminase (EC 2.6.1.1), encoded by WP_034334600.1 or WP_034339740.1 or WP_034341490.1 or WP_034345639.1 or WP_034346406.1.
- L-Alanine + Oxaloacetate ⇌ L-Aspartate + Pyruvate in the cytosol. E L-alanine-alpha-keto acid aminotransferase (EC 2.6.1.12), encoded by WP_034343537.1.
- L-Aspartate + H2O + O2 → Hydrogen peroxide + Ammonium + Oxaloacetate in the cytosol. L-aspartate oxidase (EC 1.4.3.2), encoded by WP_034338321.1.
- 4-Phospho-L-aspartate + H+ + Nicotinamide adenine dinucleotide phosphate - reduced → L-Aspartate 4-semialdehyde + Nicotinamide adenine dinucleotide phosphate + Phosphate in the cytosol. Aspartate semialdehyde dehydrogenase  irreversible (EC 1.2.1.11), encoded by WP_034346361.1.
- L-Asparagine + H2O → L-Aspartate + Ammonium in the cytosol. L-asparaginase (EC 3.5.1.38), encoded by WP_034334709.1 or WP_034337926.1.

Genes: WP_034346216.1, WP_084571180.1, WP_034341490.1, WP_034346361.1, WP_034334709.1, WP_034337926.1, WP_034338321.1, WP_034334600.1, WP_034339740.1, WP_034345639.1, WP_034346406.1, WP_034343537.1

Subsystem: Alanine and Aspartate Metabolism